Organism: Sulfitobacter noctilucicola. Proteins placed by automatic annotation (unreviewed entries).

Sub-pathway: D-alanine from L-alanine
Step 1 of 1: alanine racemase (EC 5.1.1.1). Genes: GGR93_001885 (A0A7W6Q5S7)
  L-alanine = D-alanine [RHEA:20249]

Pathway: D-alanine biosynthesis (amino-acid biosynthesis) in Sulfitobacter noctilucicola.
